# Sulfur metabolism - Ectopseudomonas hydrolytica
KEGG pathway phf00920
Organism: Ectopseudomonas hydrolytica (Prokaryotes > Bacteria > other Gammaproteobacteria > Ectopseudomonas)
Derived from the reference map by orthology, which does not show that the pathway is active here.
Only part of this genome's gene assignments is listed here.
Class: Metabolism > Energy metabolism

[Cysteine biosynthesis, serine => cysteine (module M00021, complete in this genome)]
1. L-Serine => O-Acetyl-L-serine. L-Serine + Acetyl-CoA <=> O-Acetyl-L-serine + CoA (R00586, EC 2.3.1.30). Catalysed by serine O-acetyltransferase: cysE (NLY38_20015).
2. O-Acetyl-L-serine + Hydrogen sulfide => L-Cysteine. O-Acetyl-L-serine + Hydrogen sulfide <=> L-Cysteine + Acetate (R00897, EC 2.5.1.47). Catalysed by cysteine synthase: cysK (NLY38_16010).

[Assimilatory sulfate reduction, sulfate => H2S (module M00176, complete in this genome)]
1. Sulfate <=> Adenylyl sulfate. ATP + Sulfate <=> Diphosphate + Adenylyl sulfate (R00529, EC 2.7.7.4). Catalysed by bifunctional enzyme CysN/CysC: cysN (NLY38_04510); sulfate adenylyltransferase subunit 2: cysD (NLY38_04505).
2. Adenylyl sulfate => 3'-Phosphoadenylyl sulfate. ATP + Adenylyl sulfate <=> ADP + 3'-Phosphoadenylyl sulfate (R00509, EC 2.7.1.25). Catalysed by bifunctional enzyme CysN/CysC: cysN.
3. 3'-Phosphoadenylyl sulfate => Sulfite. Reaction R02021.
4. Sulfite <=> Hydrogen sulfide. Reaction R00858 or R00859.

[Further reactions]
3-(Methylthio)propanoyl-CoA => 3-(Methylthio)acryloyl-CoA. 3-(Methylthio)propanoyl-CoA + Acceptor <=> 3-(Methylthio)acryloyl-CoA + Reduced acceptor (R11130, EC 1.3.99.41). Catalysed by 3-(methylsulfanyl)propanoyl-CoA dehydrogenase: NLY38_01955, NLY38_22635.
3'-Phosphoadenylyl sulfate => Adenylyl sulfate. 3'-Phosphoadenylyl sulfate + H2O <=> Adenylyl sulfate + Orthophosphate (R00508, EC 3.1.3.7). Catalysed by 3'(2'), 5'-bisphosphate nucleotidase: cysQ (NLY38_02025).
O-Succinyl-L-homoserine + Hydrogen sulfide => Succinate + L-Homocysteine. O-Succinyl-L-homoserine + Hydrogen sulfide <=> L-Homocysteine + Succinate (R01288, EC 2.5.1.-). Catalysed by O-succinylhomoserine sulfhydrylase: NLY38_09450.
Thiosulfate => Sulfite. Thiosulfate + Cyanide ion <=> Sulfite + Thiocyanate (R01931, EC 2.8.1.1). Catalysed by thiosulfate sulfurtransferase: glpE (NLY38_22295).
Alkanesulfonate => Sulfite. Alkanesulfonate + Reduced FMN + Oxygen <=> Aldehyde + FMN + Sulfite + H2O (R07210, EC 1.14.14.5). Catalysed by FMN reductase: ssuE (NLY38_23845); alkanesulfonate monooxygenase: ssuD (NLY38_23835).
Methanesulfonic acid => Sulfite. Methanesulfonic acid + Reduced FMN + Oxygen <=> FMN + Sulfite + H2O + Formaldehyde (R10206, EC 1.14.14.34, 1.14.14.5). Catalysed by FMN reductase: ssuE; alkanesulfonate monooxygenase: ssuD.

[Other genes on the map]
NLY38_23980: sulfate ABC transporter ATP-binding protein [K02045; EC 7.3.2.3]
cysT (NLY38_23810): sulfate ABC transporter permease subunit CysT [K02046]
cysT (NLY38_23970): sulfate ABC transporter permease subunit CysT [K02046]
cysW (NLY38_23805): sulfate ABC transporter permease subunit CysW [K02047]
cysW (NLY38_23975): sulfate ABC transporter permease subunit CysW [K02047]
cysP (NLY38_23815): thiosulfate ABC transporter substrate-binding protein CysP [K02048]
NLY38_23840: sulfonate ABC transporter substrate-binding protein [K15553]
NLY38_23905: aliphatic sulfonate ABC transporter substrate-binding protein [K15553]
ssuC (NLY38_23830): aliphatic sulfonate ABC transporter permease SsuC [K15554]
ssuB (NLY38_23825): aliphatic sulfonates ABC transporter ATP-binding protein [K15555; EC 7.6.2.14]
NLY38_23965: sulfate ABC transporter substrate-binding protein [K23163]

[Modules complete in this genome]
Cysteine biosynthesis, serine => cysteine (M00021)
Assimilatory sulfate reduction, sulfate => H2S (M00176)
